Alpha-ribazole biosynthesis in Porphyromonas endodontalis ATCC 35406

Class: Nucleoside biosynthesis. Proteins placed by automatic annotation (unreviewed entries).

Sub-pathway: alpha-ribazole from 5,6-dimethylbenzimidazole
Step 1 of 2: nicotinate-nucleotide--dimethylbenzimidazole phosphoribosyltransferase (EC 2.4.2.21). Genes: cobT (POREN0001_0027, C3JCK1)
  5,6-dimethylbenzimidazole + nicotinate beta-D-ribonucleotide = alpha-ribazole 5'-phosphate + nicotinate + H(+) [RHEA:11196]
